Organism: Solanum lycopersicum
Source: MapMan bin assignment (PLAZA 5.0)

Component (1):
- LOC101256833 (ATP-dependent zinc metalloprotease FTSH 12, chloroplastic)

Component (3):
- LOC101254686 (probable inactive ATP-dependent zinc metalloprotease FTSHI 4, chloroplastic)
- LOC101258831 (probable inactive ATP-dependent zinc metalloprotease FTSHI 3, chloroplastic)
- Solyc12g044400.3

MapMan bin: Protein translocation > chloroplast > inner envelope TIC translocation system > AAA-ATPase motor complex > FtsH12-FtsHi subcomplex
Identifier: 23.1.3.4.1
Parent bin: Protein translocation > chloroplast > inner envelope TIC translocation system > AAA-ATPase motor complex
Child terms with annotated genes: Protein translocation > chloroplast > inner envelope TIC translocation system > AAA-ATPase motor complex > FtsH12-FtsHi subcomplex > component FtsH12 (1); Protein translocation > chloroplast > inner envelope TIC translocation system > AAA-ATPase motor complex > FtsH12-FtsHi subcomplex > component FtsHi (3)
